# Polycyclic aromatic hydrocarbon degradation - Polymorphum gilvum
KEGG pathway pgv00624
Organism: Polymorphum gilvum (Prokaryotes > Bacteria > Alphaproteobacteria > Polymorphum)
Projected from a reference pathway through KEGG orthologs, so not all of it need apply to this organism.
Class: Metabolism > Xenobiotics biodegradation and metabolism

[Reactions]
* 4,5-Dihydroxyphthalate => 3,4-Dihydroxybenzoate. 4,5-Dihydroxyphthalate <=> 3,4-Dihydroxybenzoate + CO2 (R01635, EC 4.1.1.55). Catalysed by 4,5-dihydroxyphthalate decarboxylase: SL003B_1108.
* 3,4-Dihydroxybenzoate => 3-Carboxy-cis,cis-muconate. 3,4-Dihydroxybenzoate + Oxygen <=> 3-Carboxy-cis,cis-muconate (R01631, EC 1.13.11.3). Catalysed by protocatechuate 3,4-dioxygenase, alpha subunit: pcaG (SL003B_2717); protocatechuate 3,4-dioxygenase, beta subunit: pcaH (SL003B_2716).
* 4-Hydroxyphthalate => 3-Hydroxybenzoate. 4-Hydroxyphthalate <=> 3-Hydroxybenzoate + CO2 (R05375, EC 4.1.1.55). Catalysed by 4,5-dihydroxyphthalate decarboxylase: SL003B_1108.
